Organism: Solanum lycopersicum
Source: MapMan bin assignment (MapMan store resource 539)

Protein (2):
- LOC101263548 (single-stranded DNA-binding protein, mitochondrial)
- LOC101262086 (single-stranded DNA-binding protein, mitochondrial)

Protein (3):
- LOC101264117 (protein OSB1, mitochondrial-like)
- LOC101253926 (protein OSB2, chloroplastic)
- LOC101244412 (single-stranded DNA binding protein-like protein)

MapMan bin: Cell division > DNA replication > organelle machinery > single-stranded DNA (ssDNA) maintenance
Identifier: 13.1.6.5
Parent bin: Cell division > DNA replication > organelle machinery
Child terms with annotated genes: Cell division > DNA replication > organelle machinery > single-stranded DNA (ssDNA) maintenance > ssDNA-binding protein (SSB) (2); Cell division > DNA replication > organelle machinery > single-stranded DNA (ssDNA) maintenance > ssDNA-binding protein (OSB) (3)
